A KEGG organism pathway
Organism: Pseudonocardia sp. EC080619-01 (Prokaryotes > Bacteria > Actinomycetota > Pseudonocardia)
The steps and any description are KEGG's general ones. This genome's genes are matched to them by orthology.

Reaction sequence 1:
(1) D-Glucose 1-phosphate => dTDP-glucose. dTTP + D-Glucose 1-phosphate <=> Diphosphate + dTDP-glucose (R02328, EC 2.7.7.24). Catalysed by glucose-1-phosphate thymidylyltransferase: AD017_19700, AD017_19840, AD017_31300.
(2) dTDP-glucose => dTDP-4-oxo-6-deoxy-D-glucose. dTDP-glucose <=> dTDP-4-oxo-6-deoxy-D-glucose + H2O (R06513, EC 4.2.1.46). Catalysed by dTDP-glucose 4,6-dehydratase: AD017_19705, AD017_19850, AD017_31295.
(3) dTDP-4-oxo-6-deoxy-D-glucose <=> dTDP-4-dehydro-beta-L-rhamnose (R06514, EC 5.1.3.13). Catalysed by dTDP-4-dehydrorhamnose 3,5-epimerase: AD017_19710, AD017_19775.
(4) dTDP-4-dehydro-beta-L-rhamnose => dTDP-L-rhamnose. dTDP-L-rhamnose + NADP+ <=> dTDP-4-dehydro-beta-L-rhamnose + NADPH + H+ (R02777, EC 1.1.1.133). Catalysed by dTDP-4-dehydrorhamnose reductase: AD017_19845.

Reaction sequence 2 (genes listed for only part of it):
(1) dTDP-4-oxo-6-deoxy-D-glucose => dTDP-3,4-dioxo-2,6-dideoxy-D-glucose. dTDP-4-oxo-6-deoxy-D-glucose <=> dTDP-3,4-dioxo-2,6-dideoxy-D-glucose + H2O (R05518, EC 4.2.1.159). Catalysed by dTDP-4-dehydro-6-deoxy-alpha-D-glucopyranose 2,3-dehydratase: AD017_31290.
(2) dTDP-3,4-dioxo-2,6-dideoxy-D-glucose => dTDP-3-amino-2,3,6-trideoxy-4-keto-D-glucose. dTDP-3,4-dioxo-2,6-dideoxy-D-glucose + L-Glutamate <=> dTDP-3-amino-2,3,6-trideoxy-4-keto-D-glucose + 2-Oxoglutarate (R06631, EC 2.6.1.-). Catalysed by dTDP-3-amino-2,3,6-trideoxy-4-keto-D-glucose/dTDP-3-amino-3,4,6-trideoxy-alpha-D-glucose/dTDP-2,6-dideoxy-D-kanosamine transaminase: AD017_31210.
(3) dTDP-3-amino-2,3,6-trideoxy-4-keto-D-glucose => dTDP-3-N,N-dimethylamino-2,3,6-trideoxy-4-keto-D-glucose. Reaction R11045. No gene is listed for this step.
(4) dTDP-3-N,N-dimethylamino-2,3,6-trideoxy-4-keto-D-glucose <=> dTDP-3-N,N-dimethylamino-4-oxo-2,3,6-trideoxy-L-allose (R11046, EC 5.1.3.-). Catalysed by 5-epimerase: AD017_31205.
(5) dTDP-3-N,N-dimethylamino-4-oxo-2,3,6-trideoxy-L-allose => dTDP-L-megosamine. Reaction R11047. No gene is listed for this step.

Further reactions:
  dTDP-3-methyl-4-oxo-2,6-dideoxy-D-glucose <=> dTDP-3-methyl-4-oxo-2,6-dideoxy-L-allose (R08934, EC 5.1.3.-). Catalysed by 5-epimerase: AD017_31205.
  dTDP-4-oxo-2,6-dideoxy-D-allose <=> dTDP-4-oxo-2,6-dideoxy-L-mannose (R06433, EC 5.1.3.-). Catalysed by 5-epimerase: AD017_31205.
  dTDP-3-oxo-4,6-dideoxy-D-glucose => dTDP-3-amino-3,4,6-trideoxy-D-glucose. dTDP-3-oxo-4,6-dideoxy-D-glucose + L-Glutamate <=> dTDP-3-amino-3,4,6-trideoxy-D-glucose + 2-Oxoglutarate (R06426, EC 2.6.1.106). Catalysed by dTDP-3-amino-2,3,6-trideoxy-4-keto-D-glucose/dTDP-3-amino-3,4,6-trideoxy-alpha-D-glucose/dTDP-2,6-dideoxy-D-kanosamine transaminase: AD017_31210.
  dTDP-3-oxo-2,6-dideoxy-D-glucose <=> dTDP-2,6-dideoxy-D-kanosamine (R08928). Catalysed by dTDP-3-amino-2,3,6-trideoxy-4-keto-D-glucose/dTDP-3-amino-3,4,6-trideoxy-alpha-D-glucose/dTDP-2,6-dideoxy-D-kanosamine transaminase: AD017_31210.
  dTDP-6-deoxy-beta-L-talose <=> dTDP-L-rhamnose (R10279, EC 5.1.3.25). Catalysed by dTDP-L-rhamnose 4-epimerase: AD017_11855.

Compounds on the reference map, across all species:
D-Glucose 1-phosphate; dTDP-4-dehydro-beta-L-rhamnose; dTDP-glucose; dTDP-6-deoxy-beta-L-talose; dTDP-L-rhamnose; dTDP-4-amino-4,6-dideoxy-D-glucose; dTDP-D-glucuronate; dTDP-3,4-dioxo-2,6-dideoxy-D-glucose; dTDP-D-fucose; dTDP-4-dimethylamino-4,6-dideoxy-5-C-methyl-D-allose; dTDP-4-oxo-5-C-methyl-L-rhamnose; dTDP-4-amino-4,6-dideoxy-5-C-methyl-D-allose; dTDP-4-oxo-6-deoxy-D-glucose; dTDP-3-oxo-6-deoxy-D-glucose; dTDP-3-oxo-4,6-dideoxy-D-glucose; dTDP-3-amino-3,4,6-trideoxy-D-glucose; dTDP-D-desosamine; dTDP-6-deoxy-D-allose; dTDP-3-methyl-4-oxo-2,6-dideoxy-L-allose; dTDP-L-mycarose; Maltol; dTDP-L-megosamine; dTDP-L-olivose; dTDP-L-oleandrose; dTDP-4-oxo-2,6-dideoxy-D-glucose; dTDP-3-amino-3,6-dideoxy-D-glucose; dTDP-4-oxo-6-deoxy-D-allose; dTDP-4-oxo-2,6-dideoxy-L-mannose; dTDP-4-oxo-2,6-dideoxy-D-allose; dTDP-D-mycaminose; dTDP-3-amino-2,3,6-trideoxy-4-keto-D-glucose; dTDP-5-dimethyl-L-lyxose; dTDP-3-oxo-2,6-dideoxy-D-glucose; dTDP-2,6-dideoxy-D-kanosamine; dTDP-D-angolosamine; dTDP-4-oxo-2,3,6-trideoxy-D-glucose; dTDP-4-amino-2,3,4,6-tetradeoxy-D-glucose; dTDP-D-forosamine; dTDP-3-methyl-4-oxo-2,6-dideoxy-D-glucose; dTDP-3-amino-3,6-dideoxy-alpha-D-galactopyranose; dTDP-3-dimethylamino-3,6-dideoxy-alpha-D-galactopyranose; dTDP-3-dehydro-6-deoxy-alpha-D-galactopyranose; dTDP-3-acetamido-3,6-dideoxy-alpha-D-galactopyranose; dTDP-alpha-D-fucofuranose; dTDP-3-O-methyl-4-oxo-2,6-dideoxy-L-mannose; dTDP-3-N,N-dimethylamino-2,3,6-trideoxy-4-keto-D-glucose; dTDP-3-N,N-dimethylamino-4-oxo-2,3,6-trideoxy-L-allose; dTDP-4-hydroxyamino-4,6-dideoxy-alpha-D-glucose; dTDP-4-deoxy-4-thio-alpha-D-digitoxose; dTDP-3-O-methyl-beta-L-rhamnose; dTDP-4-oxo-alpha-D-xylose; dTDP-4-oxo-2-deoxy-alpha-D-pentos-2-ene; dTDP-4-oxo-2-deoxy-beta-L-xylose; dTDP-4-amino-2,4-dideoxy-beta-L-xylose; dTDP-4-methylamino-2,4-dideoxy-beta-L-xylose; dTDP-4-ethylamino-3-O-methyl-2,4-dideoxy-L-threo-pentopyranose; dTDP-3-methyl-4-oxo-alpha-D-ribopyranose; dTDP-madurosamine

This pathway is Polyketide sugar unit biosynthesis - Pseudonocardia sp. EC080619-01.
KEGG pathway pecq00523
Class: Metabolism > Metabolism of terpenoids and polyketides

Modules complete in this genome:
  dTDP-L-Rha biosynthesis, Glc-1P => dTDP-L-Rha (M00793)

Related pathways:
  Novobiocin biosynthesis; Amino sugar and nucleotide sugar metabolism; Streptomycin biosynthesis; Biosynthesis of enediyne antibiotics
